EMBL GEMs Desulfotomaculum gibsoniae DSM 7213: Fatty acid activation
Organism: Desulfotomaculum gibsoniae DSM 7213
3 reactions and 3 genes.
The model file names no subsystems; reactions are grouped by the subsystem or pathway that their identifiers have in BiGG, VMH, KEGG or MetaCyc, so a group may be only a fragment of its pathway.

1. Fatty acid  CoA ligase  hexadecanoate (FACOAL160), EC 6.2.1.3
   ATP + Coenzyme A + Hexadecanoate (n-C16:0) → AMP + Palmitoyl-CoA (n-C16:0CoA) + Diphosphate  (cytosol)
   Genes: WP_006521593.1 or WP_006521845.1 or WP_052544008.1

2. Fatty acid  CoA ligase  hexadecenoate (FACOAL161)
   ATP + Coenzyme A + Hexadecenoate (n-C16:1) → AMP + Hexadecenoyl-CoA (n-C16:1CoA) + Diphosphate  (cytosol)
   Genes: WP_006521593.1 or WP_006521845.1 or WP_052544008.1

3. Fatty acid  CoA ligase  octadecenoate (FACOAL181)
   ATP + Coenzyme A + Octadecenoate (n-C18:1) → AMP + Octadecenoyl-CoA (n-C18:1CoA) + Diphosphate  (cytosol)
   Genes: WP_006521593.1 or WP_006521845.1 or WP_052544008.1

Genes: WP_006521593.1, WP_006521845.1, WP_052544008.1